UMP biosynthesis III in Candidatus Gallimonas merdigallinarum
Subsystem of Gallimonas_merdigallinarum_corn_gapFilled_adapted (ParkinsonLab/Chicken_microbiome), a genome-scale metabolic model of Candidatus Gallimonas merdigallinarum. It holds 9 reactions and 4 genes.

1. L-Glutamine amidohydrolase, EC 6.3.5.5, 2.7.2.9
   H2O + L-Glutamine -> NH3 + L-Glutamate  (cytosol)
   KEGG R00256; MetaNetX MNXR100030

2. hydrogen-carbonate:L-glutamine amido-ligase (ADP-forming, carbamate-phosphorylating), EC 6.3.5.5, 2.7.2.9
   H2O + 2 ATP + L-Glutamine + H2CO3 -> 2 H+ + 2 ADP + Phosphate + L-Glutamate + Carbamoylphosphate  (cytosol)
   KEGG R00575; MetaNetX MNXR96485

3. Carbamoyl-phosphate:L-aspartate carbamoyltransferase, EC 2.1.3.2
   L-Aspartate + Carbamoylphosphate <-> H+ + Phosphate + N-Carbamoyl-L-aspartate  (cytosol)
   Genes: k141_965_2139_3011
   KEGG R01397; MetaNetX MNXR96080

4. (S)-Dihydroorotate amidohydrolase, EC 3.5.2.3
   H2O + S-Dihydroorotate <-> H+ + N-Carbamoyl-L-aspartate  (cytosol)
   Genes: k141_965_3293_4360
   KEGG R01993; MetaNetX MNXR97428

5. (S)-dihydroorotate:NAD+ oxidoreductase, EC 1.3.1.14
   NAD + S-Dihydroorotate -> H+ + NADH + Orotate  (cytosol)
   Genes: k141_1046_1834_944
   KEGG R01869; MetaNetX MNXR97424

6. Orotidine-5'-phosphate:diphosphate phospho-alpha-D-ribosyl-transferase, EC 2.4.2.10
   PRPP + Orotate -> H+ + PPi + Orotidylic acid  (cytosol)
   Genes: k141_1046_879_229
   KEGG R01870; MetaNetX MNXR102231

7. orotidine-5'-phosphate carboxy-lyase (UMP-forming), EC 4.1.1.23
   H+ + Orotidylic acid -> CO2 + UMP  (cytosol)
   KEGG R00965; MetaNetX MNXR102190

8. rxn07456, EC 6.3.5.5, 2.7.2.9
   2 ATP + NH3 + H2CO3 -> 2 H+ + 2 ADP + Phosphate + Carbamoylphosphate  (cytosol)
   KEGG R07641; MetaNetX MNXR96486

9. 5-fluorouridine monophosphate:diphosphate phospho-alpha-D-ribosyl-transferase, EC 2.4.2.10
   PRPP + 5-FU -> PPi + 5-Fluorouridine monophosphate  (cytosol)
   Genes: k141_1046_879_229
   KEGG R08231; MetaNetX MNXR95071

Genes: k141_965_2139_3011, k141_1046_1834_944, k141_1046_879_229, k141_965_3293_4360